Organism: Physcomitrium patens
Source: MapMan bin assignment (MapMan store resource 542)

Subunit alpha (1):
pp3c2_16770v3.1

Subunit beta (2):
pp3c19_13120v3.1, pp3c22_15340v3.1

MapMan bin: Protein biosynthesis > aminoacyl-tRNA synthetase activities > phenylalanine-tRNA ligase heterodimer
Identifier: 17.2.16
Parent bin: Protein biosynthesis > aminoacyl-tRNA synthetase activities
Child terms with annotated genes: Protein biosynthesis > aminoacyl-tRNA synthetase activities > phenylalanine-tRNA ligase heterodimer > subunit alpha (1); Protein biosynthesis > aminoacyl-tRNA synthetase activities > phenylalanine-tRNA ligase heterodimer > subunit beta (2)
